L-histidine biosynthesis in Amphritea japonica ATCC BAA-1530

Class: Amino-acid biosynthesis. Proteins placed by automatic annotation (unreviewed entries).

Sub-pathway: L-histidine from 5-phospho-alpha-D-ribose 1-diphosphate
Step 1 of 9: ATP phosphoribosyltransferase (EC 2.4.2.17). Genes: hisG (AMJAP_2680, A0A7R6PFE5)
  1-(5-phospho-beta-D-ribosyl)-ATP + diphosphate = 5-phospho-alpha-D-ribose 1-diphosphate + ATP [RHEA:18473]
Step 2 of 9: phosphoribosyl-ATP diphosphatase (EC 3.6.1.31). Genes: hisE (AMJAP_3310, A0A7R6SU28)
  1-(5-phospho-beta-D-ribosyl)-ATP + H2O = 1-(5-phospho-beta-D-ribosyl)-5'-AMP + diphosphate + H(+) [RHEA:22828]
Step 3 of 9: phosphoribosyl-AMP cyclohydrolase (EC 3.5.4.19); phosphoribosyl-ATP diphosphatase (EC 3.6.1.31). Genes: hisI (AMJAP_2419, A0A7R6PCQ9), hisI (AMJAP_3311, A0A7R6PGM4)
  1-(5-phospho-beta-D-ribosyl)-5'-AMP + H2O = 1-(5-phospho-beta-D-ribosyl)-5-[(5-phospho-beta-D-ribosylamino)methylideneamino]imidazole-4-carboxamide [RHEA:20049]
  1-(5-phospho-beta-D-ribosyl)-ATP + H2O = 1-(5-phospho-beta-D-ribosyl)-5'-AMP + diphosphate + H(+) [RHEA:22828]
Step 5 of 9: imidazole glycerol-phosphate synthase (EC 4.3.2.10). Genes: hisF (AMJAP_0117, A0A7R6PAV9)
  5-[(5-phospho-1-deoxy-D-ribulos-1-ylimino)methylamino]-1-(5-phospho-beta-D-ribosyl)imidazole-4-carboxamide + L-glutamine = D-erythro-1-(imidazol-4-yl)glycerol 3-phosphate + 5-amino-1-(5-phospho-beta-D-ribosyl)imidazole-4-carboxamide + L-glutamate + H(+) [RHEA:24793]
Step 5 of 9: imidazole glycerol-phosphate synthase (EC 4.3.2.10); glutaminase (EC 3.5.1.2). Genes: hisH (AMJAP_0116, A0A7R6SR31)
  5-[(5-phospho-1-deoxy-D-ribulos-1-ylimino)methylamino]-1-(5-phospho-beta-D-ribosyl)imidazole-4-carboxamide + L-glutamine = D-erythro-1-(imidazol-4-yl)glycerol 3-phosphate + 5-amino-1-(5-phospho-beta-D-ribosyl)imidazole-4-carboxamide + L-glutamate + H(+) [RHEA:24793]
  L-glutamine + H2O = L-glutamate + NH4(+) [RHEA:15889]
Step 6 of 9: imidazoleglycerol-phosphate dehydratase (EC 4.2.1.19). Genes: hisB (AMJAP_0115, A0A7R6P2Q3)
  D-erythro-1-(imidazol-4-yl)glycerol 3-phosphate = 3-(imidazol-4-yl)-2-oxopropyl phosphate + H2O [RHEA:11040]
Step 7 of 9: histidinol-phosphate transaminase (EC 2.6.1.9). Genes: hisC (AMJAP_0780, A0A7R6SRL9), hisC (AMJAP_1959, A0A7R6STD2)
  L-histidinol phosphate + 2-oxoglutarate = 3-(imidazol-4-yl)-2-oxopropyl phosphate + L-glutamate [RHEA:23744]
Step 9 of 9: histidinol dehydrogenase (EC 1.1.1.23). Genes: hisD (AMJAP_2679, A0A7R6STF7)
  L-histidinol + 2 NAD(+) + H2O = L-histidine + 2 NADH + 3 H(+) [RHEA:20641]

Not placed at a step:
Other members. Genes: hisZ (AMJAP_2811, A0A7R6PCA5)
